Galactose metabolism in Campylobacter curvus 525.92

Class: Carbohydrate metabolism. Proteins placed by automatic annotation (unreviewed entries).

Member: UDP-glucose 4-epimerase (EC 5.1.3.2). Genes: gne (CCV52592_1224, A7GWV4)
  UDP-alpha-D-glucose = UDP-alpha-D-galactose [RHEA:22168]
